# Flagellar assembly - Liberibacter crescens
KEGG pathway lcc02040
Organism: Liberibacter crescens (Prokaryotes > Bacteria > Alphaproteobacteria > Liberibacter)
Genes are placed on KEGG's reference pathway by orthology. The organism may not use every step.
Class: Cellular Processes > Cell motility

[Genes]
- B488_02000: flagellar basal body protein [K02408]
- B488_01780: Flagellar M-ring protein FliF [K02409]
- B488_01820: Flagellar motor switch protein FliG [K02410]
- B488_01870: Flagellum-specific ATP synthase FliI [K02412; EC 7.4.2.8]
- B488_02060: flagellar protein [K02415]
- B488_01840: Flagellar motor switch protein FliM [K02416]
- B488_01830: Flagellar motor switch protein FliN [K02417]
- B488_02070: Flagellar biosynthesis protein FliP [K02419]
- B488_09400: Flagellar biosynthesis protein FliQ [K02420]
- B488_09380: Flagellar biosynthesis protein FliR [K02421]
- B488_09390: Flagellar biosynthesis protein FlhA [K02400]
- B488_01810: Flagellar biosynthesis protein FlhB [K02401]
- B488_02020: Flagellar protein flgA precursor [K02386]
- B488_01980: Flagellar basal-body rod protein FlgB [K02387]
- B488_01990: Flagellar basal-body rod protein FlgC [K02388]
- B488_09410: Flagellar basal-body rod modification protein FlgD [K02389]
- B488_09460: Flagellar hook protein FlgE [K02390]
- B488_01860: Flagellar basal-body rod protein FlgF [K02391]
- B488_02010: Flagellar basal-body rod protein FlgG [K02392]
- B488_02050: Flagellar L-ring protein FlgH [K02393]
- B488_02030: Flagellar P-ring protein FlgI [K02394]
- B488_09450: Flagellar hook-associated protein FlgK [K02396]
- B488_09440: Flagellar hook-associated protein FlgL [K02397]
- B488_09530: Flagellin protein FlaA [K02406]
- B488_01850: Flagellar motor rotation protein MotA [K02556]
- B488_09510: Flagellar motor rotation protein MotB [K02557]
- B488_09500: Chemotaxis Precursor (Motility Protein C) Transmembrane [K10564]
- B488_09490: chemotaxis MotD protein [K10565]
- B488_06130: amino acid ABC transporter, periplasmic amino acid-binding protein [K02424]
- B488_13350: RNA polymerase sigma factor RpoD [K03086]
